Organism: Alcanivorax hongdengensis A-11-3. Proteins placed by automatic annotation (unreviewed entries).

Member: tRNA (guanine(46)-N(7))-methyltransferase (EC 2.1.1.33). Genes: trmB (A11A3_09230, L0WBN0)
  guanosine(46) in tRNA + S-adenosyl-L-methionine = N(7)-methylguanosine(46) in tRNA + S-adenosyl-L-homocysteine [RHEA:42708]

Pathway: N(7)-methylguanine-tRNA biosynthesis (trna modification) in Alcanivorax hongdengensis A-11-3.
